DTDP-L-rhamnose biosynthesis in Sphingomonas aerophila

Class: Carbohydrate biosynthesis. Proteins placed by automatic annotation (unreviewed entries).

Member: dTDP-4-dehydrorhamnose reductase (EC 1.1.1.133). Genes: FHS94_001915 (A0A7W9BD50)
  dTDP-beta-L-rhamnose + NADP(+) = dTDP-4-dehydro-beta-L-rhamnose + NADPH + H(+) [RHEA:21796]
